A KEGG organism pathway
Organism: Sphingopyxis sp. J-6 (Prokaryotes > Bacteria > Alphaproteobacteria > Sphingopyxis)
Genes are placed on KEGG's reference pathway by orthology. The organism may not use every step.

[Reactions]
- 4-Methylbenzyl alcohol => p-Tolualdehyde. 4-Methylbenzyl alcohol + NAD+ <=> p-Tolualdehyde + NADH + H+ (R05282, EC 1.1.1.90). Catalysed by aryl-alcohol dehydrogenase: V6U71_03925, V6U71_11625.
- 2-Methylbenzyl alcohol => 2-Methylbenzaldehyde. 2-Methylbenzyl alcohol + NAD+ <=> 2-Methylbenzaldehyde + NADH + H+ (R05348, EC 1.1.1.90). Catalysed by aryl-alcohol dehydrogenase: V6U71_03925, V6U71_11625.
- 3-Methylbenzyl alcohol => 3-Methylbenzaldehyde. 3-Methylbenzyl alcohol + NAD+ <=> 3-Methylbenzaldehyde + NADH + H+ (R05347, EC 1.1.1.90). Catalysed by aryl-alcohol dehydrogenase: V6U71_03925, V6U71_11625.
- 2-Hydroxy-2,4-pentadienoate => 4-Hydroxy-2-oxopentanoate. 2-Hydroxy-2,4-pentadienoate + H2O <=> 4-Hydroxy-2-oxopentanoate (R02601, EC 4.2.1.80). Catalysed by 2-keto-4-pentenoate hydratase: V6U71_00775, V6U71_19270.
- 4-Hydroxy-2-oxopentanoate => Pyruvate + Acetaldehyde. Acetaldehyde + Pyruvate <=> 4-Hydroxy-2-oxopentanoate (R00750, EC 4.1.3.39). Catalysed by 4-hydroxy 2-oxovalerate aldolase: dmpG (V6U71_00785).
- Acetaldehyde <=> Acetyl-CoA. Acetaldehyde + CoA + NAD+ <=> Acetyl-CoA + NADH + H+ (R00228, EC 1.2.1.10). Catalysed by acetaldehyde dehydrogenase: V6U71_00780.
- 2-Hydroxy-5-methyl-cis,cis-muconic semialdehyde => 2-Hydroxy-5-methyl-cis,cis-muconate. 2-Hydroxy-5-methyl-cis,cis-muconic semialdehyde + NAD+ + H2O <=> 2-Hydroxy-5-methyl-cis,cis-muconate + NADH + H+ (R05353, EC 1.2.1.85). Catalysed by aminomuconate-semialdehyde/2-hydroxymuconate-6-semialdehyde dehydrogenase: V6U71_00755.
- 2-Hydroxy-5-methyl-cis,cis-muconate <=> 2-Oxo-5-methyl-cis-muconate (R05389, EC 5.3.2.6). Catalysed by 4-oxalocrotonate tautomerase: V6U71_21760.
- 2-Oxo-5-methyl-cis-muconate => 2-Hydroxy-cis-hex-2,4-dienoate. 2-Oxo-5-methyl-cis-muconate <=> 2-Hydroxy-cis-hex-2,4-dienoate + CO2 (R05374, EC 4.1.1.77). Catalysed by 2-oxo-3-hexenedioate decarboxylase: V6U71_00760.

Name of this pathway: Xylene degradation - Sphingopyxis sp. J-6
KEGG pathway spjj00622
Class: Metabolism > Xenobiotics biodegradation and metabolism
